Ascorbate Metabolism (SMP0384569)

Organism: Bacteroides eggerthii 1_2_48FAA
Category: Metabolite Pathway / Metabolic
Propagated by homology from SMP0000814

Description:
E. coli is able to utilize L-ascorbate (vitamin C) as the sole source of carbon under anaerobic and aerobic conditions. Ascorbic acid in the cytoplasm is processed through a spontaneous reaction with a hydrogen ion and hydrogen peroxide, producing water, dehydroascorbic acid and ascorbic acid. Dehydroascorbic acid reacts with water spontaneously producing an isomer, dehydroascorbate (bicyclic form). The compound then loses a hydrogen ion resulting in a 2,3-Diketo-L-gulonate which is then reduced through a NADH dependent 2,3 diketo-L-gulonate reductase, releasing a NAD and 3-Dehydro-L-gulonate. 3-Dehydro-L-gulonate is phosphorylated through an ATP mediated L-xylulose/3-keto-L-gulonate kinase resulting in an ADP, hydrogen ion and a 3-Keto-L-gulonate 6 phosphate. L-ascorbate can also be imported and converted to L-ascorbate-6-phosphate by the L-ascorbate PTS transporter. L-ascorbate-6-phosphate reacts with a probable L-ascorbate-6-phosphate lactonase ulaG, resulting in a 3-keto-L-gulonate 6-phosphate. The compound 3-keto-L-gulonate 6-phosphate can then be processed aerobically or anaerobically. Aerobic: 3-keto-L-gulonate 6-phosphate is decarboxylated by a 3-keto-L-gulonate-6-phosphate decarboxylase ulaD, releasing carbon dioxide and L-xylulose-5-phosphate, which is then changed into an isomer by L-ribulose-5-phosphate 3-epimerase ulaE, resulting in L-ribulose 5-phosphate. The product also changes into a different isomer through a L-ribulose-5-phosphate 4-epimerase ulaF resulting in Xylulose 5-phosphate, which is finally used as part of the pentose phosphate pathway. Anaerobic: 3-keto-L-gulonate 6-phosphate is decarboxylated by 3-keto-L-gulonate 6-phosphate decarboxylase sgbH, releasing carbon dioxide and L-xylulose-5-phosphate, which is changed into an isomer by predicted L-xylulose 5-phosphate 3-epimerase, resulting in L-ribulose 5-phosphate. The product again changes into a different isomer through a L-ribulose-5-phosphate 4-epimerase resulting in Xylulose 5-phosphate. Xylulose 5-phosphate then continues as part of the pentose phosphate pathway. Expression of the ula regulon is regulated by the L-ascorbate 6-phosphate-binding repressor UlaR and by cAMP-CRP. Under aerobic conditions, metabolism of L-ascorbate is hindered by the special reactivity and toxicity of this compound in the presence of oxygen.

Proteins:
D-lactate dehydrogenase; Orotidine 5'-phosphate decarboxylase; L-ribulose-5-phosphate 4-epimerase; Mannonate dehydratase

Genes in the diagram:
HMPREF1016_03058, HMPREF1016_01916

Compounds and other labels in the diagram:
2,3-Diketo-L-gulonate; 3-Dehydro-L-gulonate; 3-keto-L-gulonate 6-phosphate; Adenosine diphosphate; Adenosine triphosphate; Ascorbic acid; Carbon dioxide; dehydroascorbate (bicyclic form); Dehydroascorbic acid; Hydrogen Ion; Hydrogen peroxide; L-ascorbate 6-phosphate;  L-ribulose 5-phosphate; L-xylulose -5-phosphate; NAD; NADH; Phosphate; Protein; Water; Xylulose 5-phosphate

Reactions among these elements:
1. Hydrogen peroxide + Hydrogen Ion + 2 Ascorbic acid => Dehydroascorbic acid + Ascorbic acid + 2 Water
2. Dehydroascorbic acid => 2,3-Diketo-L-gulonate + Hydrogen Ion
3. Dehydroascorbic acid + Water => dehydroascorbate (bicyclic form)
4. dehydroascorbate (bicyclic form) => Hydrogen Ion + 2,3-Diketo-L-gulonate
5.  L-ribulose 5-phosphate => Xylulose 5-phosphate; catalysed by L-ribulose-5-phosphate 4-epimerase